One subsystem of EMBL GEMs Alkaliflexus imshenetskii DSM 15055 Z 7010, a genome-scale metabolic model of Alkaliflexus imshenetskii DSM 15055 Z 7010: 5 reactions and 3 genes.
The model file names no subsystems; reactions are grouped by the subsystem or pathway that their identifiers have in BiGG, VMH, KEGG or MetaCyc, so a group may be only a fragment of its pathway.

- 3 H2O + Beta-1,3/1,4-glucan (Barley, n=4, Glc beta1->3,4 Glc) → 4 D-Glucose in the cytosol. Glucan hydrolysis by beta-1,4- and beta-1,3 glucosidase, encoded by WP_026473592.1 or WP_044117706.1.
- 5 H2O + Beta-1,3/1,4-glucan (Barley, n=6, Glc beta1->3,4 Glc) → 6 D-Glucose in the cytosol. Glucan hydrolysis by beta-1,4- and beta-1,3 glucosidase, encoded by WP_026473592.1 or WP_044117706.1.
- 249 H2O + Beta-1,3/1,4-glucan (Barley, n=1500, Glc beta1->3,4 Glc) → 250 Beta-1,3/1,4-glucan (Barley, n=6, Glc beta1->3,4 Glc) in the extracellular space. Glucan hydrolysis by beta-1,4- and beta-1,3 glucosidase, encoded by WP_026472898.1.
- 309 H2O + Beta-1,3/1,4-glucan (Barley, n=1500, Glc beta1->3,4 Glc) → 180 Beta-1,3/1,4-glucan (Barley, n=4, Glc beta1->3,4 Glc) + 130 Beta-1,3/1,4-glucan (Barley, n=6, Glc beta1->3,4 Glc) in the extracellular space. Glucan hydrolysis by beta-1,4- and beta-1,3 glucosidase, encoded by WP_026472898.1.
- 374 H2O + Beta-1,3/1,4-glucan (Barley, n=1500, Glc beta1->3,4 Glc) → 375 Beta-1,3/1,4-glucan (Barley, n=4, Glc beta1->3,4 Glc) in the extracellular space. Glucan hydrolysis by beta-1,4- and beta-1,3 glucosidase, encoded by WP_026472898.1.

Subsystem: Glucan Metabolism